A KEGG organism pathway
Organism: Lentilactobacillus buchneri subsp. silagei CD034 (Prokaryotes > Bacteria > Bacilli > Lentilactobacillus)
The steps and any description are KEGG's general ones. This genome's genes are matched to them by orthology.

Reactions
L-Alanine <=> D-Alanine (R00401, EC 5.1.1.1). Catalysed by alanine racemase: alr (LBUCD034_1633).
D-Alanine => D-Alanyl-D-alanine. ATP + 2 D-Alanine <=> ADP + Orthophosphate + D-Alanyl-D-alanine (R01150, EC 6.3.2.4). Catalysed by D-alanine-D-alanine ligase: ddl (LBUCD034_1019).
D-Alanine => O-D-Alanyl-poly(ribitol phosphate). ATP + D-Alanine + Poly(ribitol phosphate) <=> AMP + Diphosphate + O-D-Alanyl-poly(ribitol phosphate) (R02718, EC 6.1.1.13). Catalysed by D-alanine--poly(phosphoribitol) ligase subunit 1: dltA (LBUCD034_0133); D-alanine--poly(phosphoribitol) ligase subunit 2: dltC (LBUCD034_0135).
L-Aspartate <=> D-Aspartate (R00491, EC 5.1.1.13). Catalysed by aspartate racemase: racD (LBUCD034_1362).
D-Glutamine => D-Glutamate. D-Glutamine + H2O <=> D-Glutamate + Ammonia (R01579, EC 3.5.1.2). Catalysed by phosphoribosylformylglycinamidine synthase subunit PurQ / glutaminase: purQ (LBUCD034_0407).
D-Glutamate => UDP-N-acetylmuramoyl-L-alanyl-D-glutamate. ATP + UDP-N-acetylmuramoyl-L-alanine + D-Glutamate <=> ADP + Orthophosphate + UDP-N-acetylmuramoyl-L-alanyl-D-glutamate (R02783, EC 6.3.2.9). Catalysed by UDP-N-acetylmuramoylalanine--D-glutamate ligase: murD (LBUCD034_0737).
N-Acetyl-D-glutamate <=> N-Acetyl-L-glutamate (R13097, EC 5.1.1.25). Catalysed by L-Ala-D/L-Glu epimerase / N-acetyl-D-glutamate racemase: LBUCD034_1374.
L-Glutamate <=> D-Glutamate (R00260, EC 5.1.1.3). Catalysed by glutamate racemase: murI (LBUCD034_1071).
D-Serine <=> Pyruvate. D-Serine <=> Pyruvate + Ammonia (R00221, EC 4.3.1.18). Catalysed by D-serine dehydratase: dsdA (LBUCD034_2355).
LL-2,6-Diaminoheptanedioate <=> meso-2,6-Diaminoheptanedioate (R02735, EC 5.1.1.7). Catalysed by diaminopimelate epimerase: dapF (LBUCD034_2079).
meso-2,6-Diaminoheptanedioate => L-Lysine. meso-2,6-Diaminoheptanedioate <=> L-Lysine + CO2 (R00451, EC 4.1.1.20). Catalysed by diaminopimelate decarboxylase: lysA (LBUCD034_2077).

The pathway described above: D-Amino acid metabolism - Lentilactobacillus buchneri subsp. silagei CD034
KEGG pathway lbn00470
Class: Metabolism > Metabolism of other amino acids
